Pathway: Biotin metabolism - Paraburkholderia pallida
KEGG pathway ppai00780
Organism: Paraburkholderia pallida (Prokaryotes > Bacteria > Betaproteobacteria > Paraburkholderia)
Genes are placed on KEGG's reference pathway by orthology. The organism may not use every step.
Class: Metabolism > Metabolism of cofactors and vitamins

[Pimeloyl-ACP biosynthesis, BioC-BioH pathway, malonyl-ACP => pimeloyl-ACP (module M00572, partly present)]
Step 1: Malonyl-[acyl-carrier protein] => Malonyl-[acp] methyl ester. S-Adenosyl-L-methionine + Malonyl-[acyl-carrier protein] <=> S-Adenosyl-L-homocysteine + Malonyl-[acp] methyl ester (R09543, EC 2.1.1.197). Catalysed by malonyl-CoA O-methyltransferase: E1956_01540.
Step 2: Malonyl-[acp] methyl ester => 3-Ketoglutaryl-[acp] methyl ester. Malonyl-[acp] methyl ester + Malonyl-[acyl-carrier protein] <=> 3-Ketoglutaryl-[acp] methyl ester + CO2 + Acyl-carrier protein (R10115, EC 2.3.1.179, 2.3.1.41). Catalysed by 3-oxoacyl-[acyl-carrier-protein] synthase I: E1956_39970; 3-oxoacyl-[acyl-carrier-protein] synthase II: fabF (E1956_07890).
Step 3: 3-Ketoglutaryl-[acp] methyl ester => 3-Hydroxyglutaryl-[acp] methyl ester. 3-Ketoglutaryl-[acp] methyl ester + NADPH + H+ <=> 3-Hydroxyglutaryl-[acp] methyl ester + NADP+ (R10116, EC 1.1.1.100). Catalysed by 3-oxoacyl-[acyl-carrier protein] reductase: E1956_13525, E1956_14335, E1956_16060, E1956_16520, E1956_22210, E1956_28310, E1956_28545, E1956_31220, E1956_31940, E1956_33895, E1956_37180, fabG (E1956_39930), E1956_41805, E1956_41810, fabG (E1956_07880), E1956_08545, E1956_16805, E1956_37775.
Step 4: 3-Hydroxyglutaryl-[acp] methyl ester => Enoylglutaryl-[acp] methyl ester. 3-Hydroxyglutaryl-[acp] methyl ester <=> Enoylglutaryl-[acp] methyl ester + H2O (R10117, EC 4.2.1.59). Catalysed by 3-hydroxyacyl-[acyl-carrier-protein] dehydratase: fabZ (E1956_11375).
Step 5: Enoylglutaryl-[acp] methyl ester => Glutaryl-[acp] methyl ester. Enoylglutaryl-[acp] methyl ester + NADPH + H+ <=> Glutaryl-[acp] methyl ester + NADP+ (R10118, EC 1.3.1.10). Catalysed by enoyl-[acyl-carrier protein] reductase I: fabI (E1956_01885), fabI (E1956_11685).
Step 6: Glutaryl-[acp] methyl ester => 3-Ketopimeloyl-[acp] methyl ester. Glutaryl-[acp] methyl ester + Malonyl-[acyl-carrier protein] <=> 3-Ketopimeloyl-[acp] methyl ester + CO2 + Acyl-carrier protein (R10119, EC 2.3.1.179, 2.3.1.41). Catalysed by 3-oxoacyl-[acyl-carrier-protein] synthase I: E1956_39970; 3-oxoacyl-[acyl-carrier-protein] synthase II: fabF.
Step 7: 3-Ketopimeloyl-[acp] methyl ester => 3-Hydroxypimeloyl-[acp] methyl ester. 3-Ketopimeloyl-[acp] methyl ester + NADPH + H+ <=> 3-Hydroxypimeloyl-[acp] methyl ester + NADP+ (R10120, EC 1.1.1.100). Catalysed by 3-oxoacyl-[acyl-carrier protein] reductase: E1956_13525, E1956_14335, E1956_16060, E1956_16520, E1956_22210, E1956_28310, E1956_28545, E1956_31220, E1956_31940, E1956_33895, E1956_37180, fabG, E1956_41805, E1956_41810, E1956_08545, E1956_16805, E1956_37775.
Step 8: 3-Hydroxypimeloyl-[acp] methyl ester => Enoylpimeloyl-[acp] methyl ester. 3-Hydroxypimeloyl-[acp] methyl ester <=> Enoylpimeloyl-[acp] methyl ester + H2O (R10121, EC 4.2.1.59). Catalysed by 3-hydroxyacyl-[acyl-carrier-protein] dehydratase: fabZ.
Step 9: Enoylpimeloyl-[acp] methyl ester => Pimeloyl-[acyl-carrier protein] methyl ester. Enoylpimeloyl-[acp] methyl ester + NADPH + H+ <=> Pimeloyl-[acyl-carrier protein] methyl ester + NADP+ (R10122, EC 1.3.1.10). Catalysed by enoyl-[acyl-carrier protein] reductase I: fabI.
Step 10: Pimeloyl-[acyl-carrier protein] methyl ester => Pimeloyl-[acyl-carrier protein]. Reaction R09725. No gene is listed for this step.

[Biotin biosynthesis, pimeloyl-ACP/CoA => biotin (module M00123, partly present)]
Step 1: Pimeloyl-[acyl-carrier protein] => 8-Amino-7-oxononanoate. Pimeloyl-[acyl-carrier protein] + L-Alanine <=> 8-Amino-7-oxononanoate + Acyl-carrier protein + CO2 (R10124, EC 2.3.1.47). Catalysed by 8-amino-7-oxononanoate synthase: bioF (E1956_06995).
Step 2: New starting compound: Pimeloyl-CoA => 8-Amino-7-oxononanoate. Pimeloyl-CoA + L-Alanine <=> 8-Amino-7-oxononanoate + CoA + CO2 (R03210, EC 2.3.1.47). Catalysed by 8-amino-7-oxononanoate synthase: bioF.
Step 3: 8-Amino-7-oxononanoate => 7,8-Diaminononanoate. Reaction R03231. No gene is listed for this step.
Step 4: 7,8-Diaminononanoate => Dethiobiotin. ATP + 7,8-Diaminononanoate + CO2 <=> ADP + Orthophosphate + Dethiobiotin (R03182, EC 6.3.3.3). Catalysed by dethiobiotin synthetase: bioD (E1956_07000).
Step 5: Dethiobiotin => Biotin. Dethiobiotin + Sulfur donor + 2 S-Adenosyl-L-methionine + 2 e- + 2 H+ <=> Biotin + 2 L-Methionine + 2 5'-Deoxyadenosine (R01078, EC 2.8.1.6). Catalysed by biotin synthase: bioB (E1956_07005).

[Further reactions]
* 8-Amino-7-(carboxyamino)nonanoate => Dethiobiotin. 8-Amino-7-(carboxyamino)nonanoate + ATP <=> Dethiobiotin + ADP + Orthophosphate (R12934, EC 6.3.3.3). Catalysed by dethiobiotin synthetase: bioD.
* Biotin => Biotinyl-5'-AMP. ATP + Biotin <=> Diphosphate + Biotinyl-5'-AMP (R01074, EC 6.3.4.15). Catalysed by BirA family transcriptional regulator, biotin operon repressor / biotin---[acetyl-CoA-carboxylase] ligase: E1956_01750.
* Biotinyl-5'-AMP => Holo-[carboxylase]. Biotinyl-5'-AMP + Apo-[carboxylase] <=> AMP + Holo-[carboxylase] (R05145, EC 6.3.4.15). Catalysed by BirA family transcriptional regulator, biotin operon repressor / biotin---[acetyl-CoA-carboxylase] ligase: E1956_01750.
